Organism: Algoriphagus aquimarinus. Proteins placed by automatic annotation (unreviewed entries).

Sub-pathway: FAD from FMN
Step 1 of 1: FAD synthase (EC 2.7.7.2); riboflavin kinase (EC 2.7.1.26). Genes: SAMN04489723_104287 (A0A1I0YER8)
  FMN + ATP + H(+) = FAD + diphosphate [RHEA:17237]
  riboflavin + ATP = FMN + ADP + H(+) [RHEA:14357]

Pathway: FAD biosynthesis (cofactor biosynthesis) in Algoriphagus aquimarinus.
